Peptidoglycan biosynthesis in Cedecea lapagei

Class: Cell wall biogenesis. Proteins placed by automatic annotation (unreviewed entries).

Member: D-alanine--D-alanine ligase (EC 6.3.2.4). Genes: ddlB (NCTC11466_03830, A0A3S4J508), ddlA (NCTC11466_03576, A0A447V5Y2)
  2 D-alanine + ATP = D-alanyl-D-alanine + ADP + phosphate + H(+) [RHEA:11224]
Member: UDP-N-acetylmuramate dehydrogenase (EC 1.3.1.98). Genes: murB (NCTC11466_04372, A0A447V809)
  UDP-N-acetyl-alpha-D-muramate + NADP(+) = UDP-N-acetyl-3-O-(1-carboxyvinyl)-alpha-D-glucosamine + NADPH + H(+) [RHEA:12248]
Member: glutamate racemase (EC 5.1.1.3). Genes: murI (NCTC11466_04468, A0A447V890)
  L-glutamate = D-glutamate [RHEA:12813]
Member: UDP-N-acetylmuramoyl-L-alanine--D-glutamate ligase (EC 6.3.2.9). Genes: murD (NCTC11466_03835, A0A447V6N2)
  UDP-N-acetyl-alpha-D-muramoyl-L-alanine + D-glutamate + ATP = UDP-N-acetyl-alpha-D-muramoyl-L-alanyl-D-glutamate + ADP + phosphate + H(+) [RHEA:16429]
Member: UDP-N-acetylglucosamine 1-carboxyvinyltransferase (EC 2.5.1.7). Genes: murA (NCTC11466_00344, A0A447UXA5)
  phosphoenolpyruvate + UDP-N-acetyl-alpha-D-glucosamine = UDP-N-acetyl-3-O-(1-carboxyvinyl)-alpha-D-glucosamine + phosphate [RHEA:18681]
Member: UDP-N-acetylmuramate--L-alanine ligase (EC 6.3.2.8). Genes: murC (NCTC11466_03831, A0A3S4KWE4)
  UDP-N-acetyl-alpha-D-muramate + L-alanine + ATP = UDP-N-acetyl-alpha-D-muramoyl-L-alanine + ADP + phosphate + H(+) [RHEA:23372]
Member: UDP-N-acetylmuramoyl-L-alanyl-D-glutamate--2,6-diaminopimelate ligase (EC 6.3.2.13). Genes: murE (NCTC11466_03838, A0A3S4IQR6)
  UDP-N-acetyl-alpha-D-muramoyl-L-alanyl-D-glutamate + meso-2,6-diaminopimelate + ATP = UDP-N-acetyl-alpha-D-muramoyl-L-alanyl-gamma-D-glutamyl-meso-2,6-diaminopimelate + ADP + phosphate + H(+) [RHEA:23676]
Member: peptidoglycan glycosyltransferase (EC 2.4.99.28). Genes: mrcB_1 (NCTC11466_03779, A0A3S4IQM7), pbpD (NCTC11466_00325, A0A3S4J0C2), mrcA (NCTC11466_00168, A0A3S4MB56), ponA (NCTC11466_00984, A0A3S4MC74), mrdB (NCTC11466_03309, A0A447V5A1)
  [GlcNAc-(1->4)-Mur2Ac(oyl-L-Ala-gamma-D-Glu-L-Lys-D-Ala-D-Ala)](n)-di-trans,octa-cis-undecaprenyl diphosphate + beta-D-GlcNAc-(1->4)-Mur2Ac(oyl-L-Ala-gamma-D-Glu-L-Lys-D-Ala-D-Ala)-di-trans,octa-cis-undecaprenyl diphosphate = [GlcNAc-(1->4)-Mur2Ac(oyl-L-Ala-gamma-D-Glu-L-Lys-D-Ala-D-Ala)](n+1)-di-trans,octa-cis-undecaprenyl diphosphate + di-trans,octa-cis-undecaprenyl diphosphate + H(+) [RHEA:23708]
Member: UDP-N-acetylmuramoyl-tripeptide--D-alanyl-D-alanine ligase (EC 6.3.2.10). Genes: murF (NCTC11466_03837, A0A3S5DPZ1)
  D-alanyl-D-alanine + UDP-N-acetyl-alpha-D-muramoyl-L-alanyl-gamma-D-glutamyl-meso-2,6-diaminopimelate + ATP = UDP-N-acetyl-alpha-D-muramoyl-L-alanyl-gamma-D-glutamyl-meso-2,6-diaminopimeloyl-D-alanyl-D-alanine + ADP + phosphate + H(+) [RHEA:28374]
Member: phospho-N-acetylmuramoyl-pentapeptide-transferase (EC 2.7.8.13). Genes: mraY (NCTC11466_03836, A0A3S4MI03)
  UDP-N-acetyl-alpha-D-muramoyl-L-alanyl-gamma-D-glutamyl-meso-2,6-diaminopimeloyl-D-alanyl-D-alanine + di-trans,octa-cis-undecaprenyl phosphate = di-trans,octa-cis-undecaprenyl diphospho-N-acetyl-alpha-D-muramoyl-L-alanyl-D-glutamyl-meso-2,6-diaminopimeloyl-D-alanyl-D-alanine + UMP [RHEA:28386]
Member: undecaprenyldiphospho-muramoylpentapeptide beta-N-acetylglucosaminyltransferase (EC 2.4.1.227). Genes: murG (NCTC11466_03832, A0A3S4IGH2)
  di-trans,octa-cis-undecaprenyl diphospho-N-acetyl-alpha-D-muramoyl-L-alanyl-D-glutamyl-meso-2,6-diaminopimeloyl-D-alanyl-D-alanine + UDP-N-acetyl-alpha-D-glucosamine = di-trans,octa-cis-undecaprenyl diphospho-[N-acetyl-alpha-D-glucosaminyl-(1->4)]-N-acetyl-alpha-D-muramoyl-L-alanyl-D-glutamyl-meso-2,6-diaminopimeloyl-D-alanyl-D-alanine + UDP + H(+) [RHEA:31227]
Other members. Genes: dacD (NCTC11466_01543, A0A3S4ID37), ynhG (NCTC11466_02609, A0A3S4IEP3), erfK (NCTC11466_01564, A0A3S4IGZ2), dacA (NCTC11466_03311, A0A3S4IPW9), NCTC11466_03015 (A0A3S4JCS1), ftsI_1 (NCTC11466_01809, A0A3S4KTJ5), dacC (NCTC11466_01439, A0A3S4ME59), murJ (NCTC11466_02842, A0A3S4MF36), ftsI_2 (NCTC11466_03308, A0A3S5DPW5), ybiS (NCTC11466_01417, A0A447UZV4), ycfS (NCTC11466_02776, A0A447V3T0), NCTC11466_03683 (A0A447V642), ftsI_3 (NCTC11466_03839, A0A447V6N6)
